Glycogen biosynthesis in Trinickia soli

Class: Glycan biosynthesis. Proteins placed by automatic annotation (unreviewed entries).

Other members. Genes: glgB (C0Z19_25780, A0A2N7VH22)
